Organism: Caldisericum exile AZM16c01, genome GCF_000284335.1 (Other_Bacteria); 6 of 15 orthologous groups of one pathway present.

- NuoB, NADH:ubiquinone oxidoreductase 20 kD subunit (chain B) or related Fe-S oxidoreductase (COG0377; EC 7.1.1.2): CSE_RS01925 (WP_014452945.1, 173 aa)
  a ubiquinone + NADH + 5 H(+)(in) = a ubiquinol + NAD(+) + 4 H(+)(out)
- NuoD, NADH:ubiquinone oxidoreductase 49 kD subunit (chain D) (COG0649; EC 7.1.1.2): CSE_RS01935 (WP_014452947.1, 366 aa)
  a ubiquinone + NADH + 5 H(+)(in) = a ubiquinol + NAD(+) + 4 H(+)(out)
- NuoC, NADH:ubiquinone oxidoreductase 27 kD subunit (chain C) (COG0852; EC 7.1.1.2): CSE_RS01930 (WP_014452946.1, 157 aa)
  a ubiquinone + NADH + 5 H(+)(in) = a ubiquinol + NAD(+) + 4 H(+)(out)
- NuoI, Formate hydrogenlyase subunit 6/NADH:ubiquinone oxidoreductase 23 kD subunit (chain I) (COG1143; EC 7.1.1.2): CSE_RS01940 (WP_014452948.1, 609 aa)
  a ubiquinone + NADH + 5 H(+)(in) = a ubiquinol + NAD(+) + 4 H(+)(out)
- NuoF, NADH:ubiquinone oxidoreductase, NADH-binding 51 kD subunit (chain F) (COG1894; EC 7.1.1.2): CSE_RS05855 (WP_014453716.1, 547 aa), CSE_RS05865 (WP_014453718.1, 551 aa)
  a ubiquinone + NADH + 5 H(+)(in) = a ubiquinol + NAD(+) + 4 H(+)(out)
- NuoE, NADH:ubiquinone oxidoreductase 24 kD subunit (chain E) (COG1905; EC 7.1.1.2): CSE_RS05860 (WP_014453717.1, 142 aa), CSE_RS05880 (WP_014453721.1, 154 aa)
  a ubiquinone + NADH + 5 H(+)(in) = a ubiquinol + NAD(+) + 4 H(+)(out)
Not found in this genome: NuoK (COG0713), NuoA (COG0838), NuoJ (COG0839), NuoH (COG1005), NuoN (COG1007), NuoM (COG1008), NuoL (COG1009), NuoG (COG1034), NDUFA12 (COG3761)

Pathway or system: NADH dehydrogenase.
